One subsystem of EMBL GEMs Myxococcus fulvus HW 1, a genome-scale metabolic model of Myxococcus fulvus HW 1: 10 reactions and 8 genes.
The model file names no subsystems; reactions are grouped by the subsystem or pathway that their identifiers have in BiGG, VMH, KEGG or MetaCyc, so a group may be only a fragment of its pathway.

1. Allantoinase, EC 3.5.2.5
   Allantoin + H2O → Allantoate + H+  (cytosol)
   Genes: WP_013938415.1

2. GLYCL 2, EC 2.1.2.10
   CO2 + 5,10-Methylenetetrahydrofolate + NADH + Ammonium → Glycine + NAD+ + 5,6,7,8-Tetrahydrofolate  (cytosol)
   Genes: WP_013939614.1

3. Carboxylic acid dissociation
   CO2 + H2O ⇌ Carbonic acid  (cytosol)
   Genes: WP_013941344.1 or WP_043711741.1

4. Nitrate reductase (Ubiquinol-8)
   Ubiquinol-8 [cytosol] + Nitrate [periplasm] → Ubiquinone-8 [cytosol] + H2O [periplasm] + Nitrite [periplasm]

5. Nitrite Reductase (Ubiquinole-8, periplasm)
   3 Ubiquinol-8 [cytosol] + 2 H+ [periplasm] + Nitrite [periplasm] → 3 Ubiquinone-8 [cytosol] + 2 H2O [periplasm] + Ammonium [periplasm]

6. Nitrite Reductase (Menaquinole-8, periplasm)
   3 Menaquinol 8 [cytosol] + 2 H+ [periplasm] + Nitrite [periplasm] → 3 Menaquinone 8 [cytosol] + 2 H2O [periplasm] + Ammonium [periplasm]
   Genes: WP_013938798.1 and WP_013938799.1

7. Nitrite reductase (cytochrome) periplasmic
   8 H+ + Nitrite + 6 Periplasmic cytochromes c type - reduced → 2 H2O + Ammonium + 6 Periplasmic cytochromes c type oxidized  (periplasm)
   Genes: WP_013938798.1

8. Nitric oxide dioxygenase, EC 1.14.12.17
   NADPH + 2 Nitric oxide + 2 O2 → H+ + NADP+ + 2 Nitrate  (cytosol)
   Genes: WP_013936096.1

9. Nitrate reductase (Cytochrome c) periplasmic
   4 H+ [cytosol] + Nitrate [cytosol] + 2 Ferrocytochrome C [cytosol] → H2O [cytosol] + Nitrite [cytosol] + 2 H+ [periplasm] + 2 Ferricytochrome c [cytosol]

10. Ureidoglycolate hydrolase, EC 3.5.3.19
   2 H+ + H2O + (-)-Ureidoglycolate → CO2 + Glyoxylate + 2 Ammonium  (cytosol)
   Genes: WP_013942117.1

Genes: WP_013938415.1, WP_013939614.1, WP_013941344.1, WP_043711741.1, WP_013936096.1, WP_013938798.1, WP_013938799.1, WP_013942117.1

Subsystem: Nitrogen metabolism